Multi-process regulation > circadian clock system > morning element regulation > activation factor (TCP20)
Avicennia marina, MapMan bin assignment (PLAZA 5.0)

Identifier: 27.1.5.2
Parent bin: Multi-process regulation > circadian clock system > morning element regulation

Genes assigned to this bin (1):
- MSTRG.8024
